Phosphatidylglycerol biosynthesis in Thermothelomyces thermophilus ATCC 42464

Class: Phospholipid metabolism. Proteins placed by automatic annotation (unreviewed entries).

Sub-pathway: phosphatidylglycerol from CDP-diacylglycerol
Step 1 of 2: CDP-diacylglycerol--glycerol-3-phosphate 1-phosphatidyltransferase (EC 2.7.8.5). Genes: MYCTH_2301522 (G2Q9N6)
  a CDP-1,2-diacyl-sn-glycerol + sn-glycerol 3-phosphate = a 1,2-diacyl-sn-glycero-3-phospho-(1'-sn-glycero-3'-phosphate) + CMP + H(+) [RHEA:12593]
